# Carbohydrate metabolism > starch metabolism > degradation > hydrolysis and phosphorolysis > amylase activities > beta amylase

Organism: Phyllostachys edulis
Source: MapMan bin assignment (PLAZA 5.0)

Genes assigned to this bin (13):
- PH02Gene02876
- PH02Gene08694
- PH02Gene11050
- PH02Gene14201
- PH02Gene23337
- PH02Gene24011
- PH02Gene24013
- PH02Gene29292
- PH02Gene32320
- PH02Gene33818
- PH02Gene39031
- PH02Gene44546
- PH02Gene44773

Identifier: 3.2.3.3.1.2
Parent bin: Carbohydrate metabolism > starch metabolism > degradation > hydrolysis and phosphorolysis > amylase activities
